Pathway: Sulfur metabolism - Paenarthrobacter aurescens
KEGG pathway aau00920
Organism: Paenarthrobacter aurescens (Prokaryotes > Bacteria > Actinomycetota > Paenarthrobacter)
Genes are placed on KEGG's reference pathway by orthology. The organism may not use every step.
Class: Metabolism > Energy metabolism

Sulfur is an essential element for life and the metabolism of organic sulfur compounds plays an important role in the global sulfur cycle. Sulfur occurs in various oxidation states ranging from +6 in sulfate to -2 in sulfide (H2S). Sulfate reduction can occur in both an energy consuming assimilatory pathway and an energy producing dissimilatory pathway. The assimilatory pathway, which is found in a wide range of organisms, produces reduced sulfur compounds for the biosynthesis of S-containing amino acids and does not lead to direct excretion of sulfide. In the dissimilatory pathway, which is restricted to obligatory anaerobic bacterial and archaeal lineages, sulfate (or sulfur) is the terminal electron acceptor of the respiratory chain producing large quantities of inorganic sulfide. Both pathways start from the activation of sulfate by reaction with ATP to form adenylyl sulfate (APS). In the assimilatory pathway APS is converted to 3'-phosphoadenylyl sulfate (PAPS) and then reduced to sulfite, and sulfite is further reduced to sulfide by the assimilatory sulfite reductase. In the dissimilatory pathway APS is directly reduced to sulfite, and sulfite is further reduced to sulfide by the dissimilatory sulfite reductase. The capacity for oxidation of sulfur is quite widespread among bacteria and archaea, comprising phototrophs and chemolithoautotrophs. The SOX (sulfur-oxidation) system is a well-known sulfur oxidation pathway and is found in both photosynthetic and non-photosynthetic sulfur-oxidizing bacteria. Green sulfur bacteria and purple sulfur bacteria carry out anoxygenic photosynthesis with reduced sulfur compounds such as sulfide and elemental sulfur, as well as thiosulfate (in some species with the SOX system), as the electron donor for photoautotrophic growth. In some chemolithoautotrophic sulfur oxidizers (such as Thiobacillus denitrificans), it has been suggested that dissimilatory sulfur reduction enzymes operate in the reverse direction, forming a sulfur oxidation pathway from sulfite to APS and then to sulfate.

Cysteine biosynthesis, serine => cysteine (module M00021, complete in this genome):
(1) L-Serine => O-Acetyl-L-serine. L-Serine + Acetyl-CoA <=> O-Acetyl-L-serine + CoA (R00586, EC 2.3.1.30). Catalysed by serine O-acetyltransferase: cysE (AAur_2418).
(2) O-Acetyl-L-serine + Hydrogen sulfide => L-Cysteine. O-Acetyl-L-serine + Hydrogen sulfide <=> L-Cysteine + Acetate (R00897, EC 2.5.1.47). Catalysed by cysteine synthase: cysK (AAur_2416), AAur_2628, AAur_pTC20181.

Further reactions:
- Sulfate <=> Adenylyl sulfate. ATP + Sulfate <=> Diphosphate + Adenylyl sulfate (R00529, EC 2.7.7.4). Catalysed by sulfate adenylyltransferase subunit 1: cysN (AAur_3090); sulfate adenylyltransferase subunit 2: cysD (AAur_3091).
- 3'-Phosphoadenylyl sulfate => Sulfite. Thioredoxin + 3'-Phosphoadenylyl sulfate <=> Thioredoxin disulfide + Sulfite + Adenosine 3',5'-bisphosphate (R02021, EC 1.8.4.8). Catalysed by phosphoadenosine phosphosulfate reductase: cysH (AAur_3092).
- Sulfite <=> Hydrogen sulfide. Hydrogen sulfide + 3 NADP+ + 3 H2O <=> Sulfite + 3 NADPH + 3 H+ (R00858, EC 1.8.1.2). Catalysed by sulfite reductase (NADPH) flavoprotein alpha-component: AAur_pTC20214.
- O-Succinyl-L-homoserine + Hydrogen sulfide => Succinate + L-Homocysteine. O-Succinyl-L-homoserine + Hydrogen sulfide <=> L-Homocysteine + Succinate (R01288, EC 2.5.1.48, 2.5.1.-). Catalysed by cystathionine gamma-synthase: metB (AAur_3037), metB (AAur_0889); O-succinylhomoserine sulfhydrylase: metB (AAur_3664).
- Hydrogen sulfide => Polysulfide. n Hydrogen sulfide + n Quinone <=> Polysulfide + n Hydroquinone (R10152, EC 1.8.5.4). Catalysed by sulfide:quinone oxidoreductase: AAur_2004, AAur_pTC20183.
- Thiosulfate => Sulfite. Thiosulfate + Cyanide ion <=> Sulfite + Thiocyanate (R01931, EC 2.8.1.1). Catalysed by thiosulfate/3-mercaptopyruvate sulfurtransferase: AAur_0822, sseA (AAur_1807), AAur_2626.
- L-Homoserine => O-Succinyl-L-homoserine. Succinyl-CoA + L-Homoserine <=> CoA + O-Succinyl-L-homoserine (R01777, EC 2.3.1.46). Catalysed by homoserine O-acetyltransferase/O-succinyltransferase: metX (AAur_1475).
- Alkanesulfonate => Sulfite. Alkanesulfonate + Reduced FMN + Oxygen <=> Aldehyde + FMN + Sulfite + H2O (R07210, EC 1.14.14.5). Catalysed by FMN reductase: AAur_4144; alkanesulfonate monooxygenase: AAur_3445.
- Methanesulfonic acid => Sulfite. Methanesulfonic acid + Reduced FMN + Oxygen <=> FMN + Sulfite + H2O + Formaldehyde (R10206, EC 1.14.14.34, 1.14.14.5). Catalysed by FMN reductase: AAur_4144; alkanesulfonate monooxygenase: AAur_3445.

Other genes on the map:
- AAur_1441: putative ABC-type sulfonate transport system [K15553]
- AAur_3088: putative ABC transporter, substrate-binding protein, aliphatic sulfonates family [K15553]
- AAur_1440: putative ABC-type nitrate/sulfonate/bicarbonate transport system, permease component [K15554]
- AAur_3086: ABC transporter, permease protein [K15554]
- AAur_1439: putative sulfonate ABC transporter, ATP-binding protein [K15555; EC 7.6.2.14]
- AAur_3087: putative ABC-type nitrate/taurine/sulfonate/bicarbonate transport system, ATPase component [K15555; EC 7.6.2.14]

Modules complete in this genome:
- Cysteine biosynthesis, serine => cysteine (M00021)
